Organism: Kushneria phyllosphaerae. Proteins placed by automatic annotation (unreviewed entries).

Sub-pathway: AMP from ADP
Step 1 of 1: adenylate kinase (EC 2.7.4.3). Genes: adk (KSP9073_01717, A0A2R8CLF5)
  AMP + ATP = 2 ADP [RHEA:12973]

Sub-pathway: AMP from adenine
Step 1 of 1: adenine phosphoribosyltransferase (EC 2.4.2.7). Genes: apt (KSP9073_02977, A0A2R8CPV1)
  AMP + diphosphate = 5-phospho-alpha-D-ribose 1-diphosphate + adenine [RHEA:16609]

Pathway: AMP biosynthesis via salvage pathway (purine metabolism) in Kushneria phyllosphaerae.
